Pathway: Arginine and proline metabolism - Thauera aminoaromatica
KEGG pathway tmz00330
Organism: Thauera aminoaromatica (Prokaryotes > Bacteria > Betaproteobacteria > Thauera)
Projected from a reference pathway through KEGG orthologs, so not all of it need apply to this organism.
Class: Metabolism > Amino acid metabolism

[Proline biosynthesis, glutamate => proline (module M00015, complete in this genome)]
1) L-Glutamate => L-Glutamyl 5-phosphate. ATP + L-Glutamate <=> ADP + L-Glutamyl 5-phosphate (R00239, EC 2.7.2.11). Catalysed by glutamate 5-kinase: Tmz1t_1630.
2) L-Glutamyl 5-phosphate => L-Glutamate 5-semialdehyde. L-Glutamate 5-semialdehyde + Orthophosphate + NADP+ <=> L-Glutamyl 5-phosphate + NADPH + H+ (R03313, EC 1.2.1.41). Catalysed by glutamate-5-semialdehyde dehydrogenase: Tmz1t_1199.
3) L-Glutamate 5-semialdehyde <=> (S)-1-Pyrroline-5-carboxylate. L-Glutamate 5-semialdehyde <=> (S)-1-Pyrroline-5-carboxylate + H2O (R03314). Non-enzymatic.
4) (S)-1-Pyrroline-5-carboxylate <=> L-Proline. L-Proline + NADP+ <=> (S)-1-Pyrroline-5-carboxylate + NADPH + H+ (R01251, EC 1.5.1.2). Catalysed by pyrroline-5-carboxylate reductase: Tmz1t_3701.

[Proline degradation, proline => glutamate (module M00970, complete in this genome)]
1) L-Proline => (S)-1-Pyrroline-5-carboxylate. L-Proline + Quinone <=> (S)-1-Pyrroline-5-carboxylate + Hydroquinone (R01253, EC 1.5.5.2). Catalysed by RHH-type transcriptional regulator, proline utilization regulon repressor / proline dehydrogenase / delta 1-pyrroline-5-carboxylate dehydrogenase: Tmz1t_0570.
2) (S)-1-Pyrroline-5-carboxylate <=> L-Glutamate 5-semialdehyde. L-Glutamate 5-semialdehyde <=> (S)-1-Pyrroline-5-carboxylate + H2O (R03314). Non-enzymatic.
3) L-Glutamate 5-semialdehyde => L-Glutamate. L-Glutamate 5-semialdehyde + NADP+ + H2O <=> L-Glutamate + NADPH + H+ (R13148, EC 1.2.1.88). Catalysed by RHH-type transcriptional regulator, proline utilization regulon repressor / proline dehydrogenase / delta 1-pyrroline-5-carboxylate dehydrogenase: Tmz1t_0570.

[Polyamine biosynthesis, arginine => agmatine => putrescine => spermidine (module M00133, partly present)]
1) L-Arginine => Agmatine. L-Arginine <=> Agmatine + CO2 (R00566, EC 4.1.1.19). Catalysed by arginine decarboxylase: Tmz1t_1590.
2) Agmatine => Putrescine. Reaction R01157. No gene is listed for this step.
3) New starting compound: S-Adenosyl-L-methionine => S-Adenosylmethioninamine. Reaction R00178. No gene is listed for this step.
4) S-Adenosylmethioninamine + Putrescine => Spermidine. S-Adenosylmethioninamine + Putrescine <=> 5'-Methylthioadenosine + Spermidine (R01920, EC 2.5.1.16). Catalysed by spermidine synthase: Tmz1t_2285, Tmz1t_4087.

[Further reactions]
* (S)-1-Pyrroline-5-carboxylate <=> L-Proline. L-Proline + NAD+ <=> (S)-1-Pyrroline-5-carboxylate + NADH + H+ (R01248, EC 1.5.1.2). Catalysed by pyrroline-5-carboxylate reductase: Tmz1t_3701.
* L-Arginine => L-Ornithine. L-Arginine + H2O <=> L-Ornithine + Urea (R00551, EC 3.5.3.1). Catalysed by arginase: Tmz1t_2557.
* Creatinine <=> Creatine. Creatinine + H2O <=> Creatine (R01884, EC 3.5.2.10). Catalysed by creatinine amidohydrolase: Tmz1t_2461.
* L-Glutamate 5-semialdehyde => L-Glutamate. L-Glutamate 5-semialdehyde + NAD+ + H2O <=> L-Glutamate + NADH + H+ (R00245, EC 1.2.1.88). Catalysed by RHH-type transcriptional regulator, proline utilization regulon repressor / proline dehydrogenase / delta 1-pyrroline-5-carboxylate dehydrogenase: Tmz1t_0570.
* (S)-1-Pyrroline-5-carboxylate => L-Glutamate. (S)-1-Pyrroline-5-carboxylate + NAD+ + 2 H2O <=> L-Glutamate + NADH + H+ (R00707, EC 1.2.1.88). Catalysed by RHH-type transcriptional regulator, proline utilization regulon repressor / proline dehydrogenase / delta 1-pyrroline-5-carboxylate dehydrogenase: Tmz1t_0570.
* L-1-Pyrroline-3-hydroxy-5-carboxylate => Hydroxyproline. Hydroxyproline + NAD+ <=> L-1-Pyrroline-3-hydroxy-5-carboxylate + NADH + H+ (R03291, EC 1.5.1.2). Catalysed by pyrroline-5-carboxylate reductase: Tmz1t_3701.
* L-1-Pyrroline-3-hydroxy-5-carboxylate => Hydroxyproline. Hydroxyproline + NADP+ <=> L-1-Pyrroline-3-hydroxy-5-carboxylate + NADPH + H+ (R03293, EC 1.5.1.2). Catalysed by pyrroline-5-carboxylate reductase: Tmz1t_3701.
* L-4-Hydroxyglutamate semialdehyde => L-erythro-4-Hydroxyglutamate. L-erythro-4-Hydroxyglutamate + NADH + H+ <=> L-4-Hydroxyglutamate semialdehyde + NAD+ + H2O (R05051, EC 1.2.1.88). Catalysed by RHH-type transcriptional regulator, proline utilization regulon repressor / proline dehydrogenase / delta 1-pyrroline-5-carboxylate dehydrogenase: Tmz1t_0570.
* L-1-Pyrroline-3-hydroxy-5-carboxylate => L-erythro-4-Hydroxyglutamate. L-1-Pyrroline-3-hydroxy-5-carboxylate + NAD+ + 2 H2O <=> L-erythro-4-Hydroxyglutamate + NADH + H+ (R04444, EC 1.2.1.88). Catalysed by RHH-type transcriptional regulator, proline utilization regulon repressor / proline dehydrogenase / delta 1-pyrroline-5-carboxylate dehydrogenase: Tmz1t_0570.
* L-1-Pyrroline-3-hydroxy-5-carboxylate => L-erythro-4-Hydroxyglutamate. L-1-Pyrroline-3-hydroxy-5-carboxylate + NADP+ + 2 H2O <=> L-erythro-4-Hydroxyglutamate + NADPH + H+ (R04445, EC 1.2.1.88). Catalysed by RHH-type transcriptional regulator, proline utilization regulon repressor / proline dehydrogenase / delta 1-pyrroline-5-carboxylate dehydrogenase: Tmz1t_0570.
* L-Ornithine <=> L-Proline. L-Ornithine <=> L-Proline + Ammonia (R00671, EC 4.3.1.12). Catalysed by ornithine cyclodeaminase: Tmz1t_0586.
* Peptide => L-Proline. Peptide + H2O <=> L-Proline + Peptide (R00135, EC 3.4.11.5). Catalysed by proline iminopeptidase: Tmz1t_2835.

[Modules complete in this genome]
* Proline biosynthesis, glutamate => proline (M00015)
* Proline degradation, proline => glutamate (M00970)
